MapMan bin: Coenzyme metabolism > S-adenosyl methionine (SAM) cycle
Species: Oropetium thomaeum
Database: MapMan bin assignment (PLAZA 5.0)
Identifier: 7.3
Parent bin: Coenzyme metabolism
Child terms with annotated genes: Coenzyme metabolism > S-adenosyl methionine (SAM) cycle > S-adenosyl methionine synthetase (3)

Coenzyme metabolism > S-adenosyl methionine (SAM) cycle > S-adenosyl methionine synthetase (3):
Ot_Chr3_g22266, Ot_Chr3_gn33921, Ot_Chr5_g15452
